UMP biosynthesis via de novo pathway in Francisella tularensis subsp. tularensis SCHU S4

Class: Pyrimidine metabolism. Proteins placed by automatic annotation (unreviewed entries).

Sub-pathway: (S)-dihydroorotate from bicarbonate
Step 1 of 3: carbamoyl-phosphate synthase (glutamine-hydrolyzing) (EC 6.3.5.5); glutaminase (EC 3.5.1.2). Genes: carA (FTT_1663, Q5NEH2)
  hydrogencarbonate + L-glutamine + 2 ATP + H2O = carbamoyl phosphate + L-glutamate + 2 ADP + phosphate + 2 H(+) [RHEA:18633]
  L-glutamine + H2O = L-glutamate + NH4(+) [RHEA:15889]
Step 1 of 3: carbamoyl-phosphate synthase (glutamine-hydrolyzing) (EC 6.3.5.5); carbamoyl-phosphate synthase (ammonia) (EC 6.3.4.16). Genes: carB (FTT_1664, Q5NEH1)
  hydrogencarbonate + L-glutamine + 2 ATP + H2O = carbamoyl phosphate + L-glutamate + 2 ADP + phosphate + 2 H(+) [RHEA:18633]
  hydrogencarbonate + NH4(+) + 2 ATP = carbamoyl phosphate + 2 ADP + phosphate + 2 H(+) [RHEA:18029]
Step 2 of 3: aspartate carbamoyltransferase (EC 2.1.3.2). Genes: pyrB (FTT_1665, Q5NEH0)
  carbamoyl phosphate + L-aspartate = N-carbamoyl-L-aspartate + phosphate + H(+) [RHEA:20013]

Sub-pathway: UMP from orotate
Step 1 of 2: orotate phosphoribosyltransferase (EC 2.4.2.10). Genes: pyrE (FTT_0437c, Q5NHL5)
  orotidine 5'-phosphate + diphosphate = orotate + 5-phospho-alpha-D-ribose 1-diphosphate [RHEA:10380]
Step 2 of 2: orotidine-5'-phosphate decarboxylase (EC 4.1.1.23). Genes: pyrF (FTT_1648c, Q5NEI5)
  orotidine 5'-phosphate + H(+) = UMP + CO2 [RHEA:11596]

Not placed at a step:
Other members. Genes: pyrD (FTT_1647c, Q5NEI6)
